Xylene degradation in Advenella kashmirensis (strain DSM 17095 / LMG 22695 / WT001)
Subsystem of Path2Models BMID000000142656, a genome-scale metabolic model of Advenella kashmirensis (strain DSM 17095 / LMG 22695 / WT001). It holds 1 reaction and 1 gene.
The model assigns no subsystems; reactions are grouped by the KEGG pathway of their KEGG reaction, so a group may be only a fragment of its pathway. Arrows are two-way because the pipeline did not curate directions.

1. R05247, EC 1.13.11.-, 1.14.12.-
   H(+) + NADH(2-) + dioxygen + p-cumate ⇌ cis-5,6-dihydroxy-4-isopropylcyclohexa-1,3-dienecarboxylate + NAD(+)  (intracellular)
   Genes: TKWG_00640